A KEGG organism pathway
Organism: Azospirillum baldaniorum Sp245 (Prokaryotes > Bacteria > Alphaproteobacteria > Azospirillum)
Genes are placed on KEGG's reference pathway by orthology. The organism may not use every step.

[Reactions]
Palmitoyl-CoA => Hexadecanoic acid. Palmitoyl-CoA + H2O <=> CoA + Hexadecanoic acid (R01274, EC 3.1.2.2, 3.1.2.-). Catalysed by acyl-CoA thioesterase I: tesA (AZOBR_10498), esterase/acetylhydrolase (AZOBR_p270229); acyl-CoA thioesterase: AZOBR_p1180033.

This pathway is Biosynthesis of unsaturated fatty acids - Azospirillum baldaniorum Sp245.
KEGG pathway abs01040
Class: Metabolism > Lipid metabolism
